Lipoprotein biosynthesis (N-acyl transfer) in Rickettsia tamurae subsp. buchneri

Class: Protein modification. Proteins placed by automatic annotation (unreviewed entries).

Member: apolipoprotein N-acyltransferase (EC 2.3.1.269). Genes: lnt (REISMN_00600, A0A8E0WMX0)
  N-terminal S-1,2-diacyl-sn-glyceryl-L-cysteinyl-[lipoprotein] + a glycerophospholipid = N-acyl-S-1,2-diacyl-sn-glyceryl-L-cysteinyl-[lipoprotein] + a 2-acyl-sn-glycero-3-phospholipid + H(+) [RHEA:48228]
